sulfate activation for sulfonation

Organism: Kalanchoe fedtschenkoi
Source: KfedtschenkoiCyc enzyme list, placed on PMN pathways by enzyme name (computationally predicted pathway/genome database)

Identifier: PWY-5340
Synonyms: sulfation pathway
Pathway class: Sulfur Compound Metabolism; Metabolite Activation
Evidence in the reference record: experimental

Summary (from the reference record of this pathway):
General Background The sulfonation of biological compounds (sulfoconjugation) is a fundamental metabolic process, in which a sulfate group is added to an oxygen moiety to form a sulfate ester bond. The sulfonation of biomolecules occurs widely and results in a dramatic change in the physicochemical property of the sulfonated compounds. Sulfonated macromolecules such as a glycosaminoglycan, heparin or a glucosinolate are involved in many important processes, such as cell adhesion, hemostasis, the viscoelastic properties of connective tissue, and plant defense mechanisms. The sulfonation of tyrosine residues has been established as a post-translational modification for many secretory and membrane proteins (see MONOMER-12487) and sulfated versions of lipids such as sphingolipids and galactoglycerolipids are found in the brain, peripheral nerves, and reproductive tissues of mammals. In addition, sulfoconjugation is important in the biotransformation of many low molecular weight compounds such as neurotransmitters and hormones, including catecholamines, iodothyronines, and steroids, and in the production of plant secondary metabolites, such as glucosinolates. Another role for sulfonation is the detoxification and removal of drugs and xenobiotics compounds [PMID 9668121]. About This Pathway In the course of sulfonation, inorganic sulfate must be activated prior to being transferred to an acceptor molecule [PMID 13851709]. In many organisms, including plants and mammals, 3'-phosphoadenylyl-sulfate (PAPS) is used as the universal sulfonate donor for all sulfotransferase reactions [PMID 13575436, 6107250]. The activation of inorganic sulfate to form PAPS is achieved by the concerted action of two enzymes. The first step is catalyzed by CPLX0-7428 (also known as ATP-sulfurylase) and involves the reaction of inorganic sulfate with ATP to form adenosine 5'-phosphosulfate (APS) and inorganic pyrophosphate (PPi). This enzyme has an unfavorable equilibrium (Keq ~ 10^-7 M) in the direction of APS formation, and it has been postulated that the reaction is driven by the hydrolysis of PPi by a ubiquitous inorganic pyrophosphatase [PMID 2821345]. In Escherichia coli K12 it was found that the enzymes couples the formation of APS to hydrolysis of GTP [PMID 8117661]. The second step is catalyzed by CPLX0-7428 and involves the reaction of APS with ATP to form PAPS and ADP. It should be mentioned that in plants most of the APS is used for biosynthesis of L-cysteine and L-methionine via the further reduction of APS to sulfide (see sulfate reduction II (assimilatory)). In mammals, however, all of the APS is converted to PAPS and used for sulfonation. In bacteria, fungi, yeast and plants the two enzymes are found as separate polypeptide chains. In mammals the enzymes are physically linked on a single bifunctional protein [PMID 8180221]. For an extensive list of sulfonation reactions using 3'-phosphoadenylyl-sulfate, please look at that compound's page.

Reaction steps:
1. H+ + sulfate + ATP => adenosine 5'-phosphosulfate + diphosphate (EC 2.7.7.4; SULFATE-ADENYLYLTRANS-RXN)
   enzyme: sulfate adenylyltransferase, encoded by Kaladp0053s0164, Kaladp0095s0695, Kaladp0045s0255, Kaladp0045s0145
2. adenosine 5'-phosphosulfate + ATP => H+ + 3'-phosphoadenylyl-sulfate + ADP (EC 2.7.1.25; ADENYLYLSULFKIN-RXN)
   enzyme: adenylyl-sulfate kinase, encoded by Kaladp0068s0286, Kaladp0094s0132, Kaladp0023s0054, Kaladp0040s0223

Genes (8): Kaladp0053s0164, Kaladp0095s0695, Kaladp0045s0255, Kaladp0045s0145, Kaladp0068s0286, Kaladp0094s0132, Kaladp0023s0054, Kaladp0040s0223
